MapMan bin: Vesicle trafficking > endocytic trafficking
Species: Brachypodium distachyon
Database: MapMan bin assignment (PLAZA 5.0)
Identifier: 22.4
Parent bin: Vesicle trafficking
Child terms with annotated genes: Vesicle trafficking > endocytic trafficking > ESCRT-mediated sorting (37); Vesicle trafficking > endocytic trafficking > Retromer-mediated protein recycling (12); Vesicle trafficking > endocytic trafficking > ubiquitylated cargo adaptation (14); Vesicle trafficking > endocytic trafficking > endocytic recycling (3); Vesicle trafficking > endocytic trafficking > clathrin-independent machinery (3)

Vesicle trafficking > endocytic trafficking > ESCRT-mediated sorting (37):
LOC100823827, LOC100837561, LOC106865427, LOC100823935, LOC100825631, LOC100830707, LOC100828067, LOC100823924, LOC100823962, LOC100836773, LOC100836100, LOC100821522, LOC100841196, LOC100839014, LOC100832711, LOC100828971, LOC100840887, LOC100834536, LOC100840560, LOC100823535, LOC100823111, LOC100845901, Bradi1g30448, LOC100841818, LOC100832170,
LOC100821134, LOC100838789, LOC100836466, LOC100844659, LOC100836034, LOC100834174, LOC100841033, LOC100840493, LOC100825412, LOC100841500, LOC100826074, LOC100832270

Vesicle trafficking > endocytic trafficking > Retromer-mediated protein recycling (12):
- LOC100846202 (sorting nexin 2B)
- LOC100825760 (vacuolar protein sorting-associated protein 26A)
- LOC100829040 (vacuolar protein sorting-associated protein 35B)
- Bradi4g44233
- LOC106866224 (sorting nexin 2A-like)
- LOC100829442 (biogenesis of lysosome-related organelles complex 1 subunit 1)
- LOC100837091 (vacuolar protein sorting-associated protein 29)
- LOC100829932 (vacuolar protein sorting-associated protein 26A)
- LOC100846795 (sorting nexin 2B)
- LOC100826555 (biogenesis of lysosome-related organelles complex 1 subunit 2)
- LOC100834489 (sorting nexin 1)
- Bradi4g44634

Vesicle trafficking > endocytic trafficking > ubiquitylated cargo adaptation (14):
LOC100820952, LOC100821721, LOC100821912, LOC100824684, LOC100826031, LOC100827235, LOC100827373, LOC100829817, LOC100833603, LOC100836153, LOC100838314, LOC100844070, LOC100844962, LOC100844965

Vesicle trafficking > endocytic trafficking > endocytic recycling (3):
- LOC100827353 (EH domain-containing protein 1)
- LOC100831192 (EH domain-containing protein 1)
- LOC100826262 (EH domain-containing protein 1)

Vesicle trafficking > endocytic trafficking > clathrin-independent machinery (3):
Bradi3g29040 LOC100832661 LOC100845710
